Organism: Magnolia biondii
Source: MapMan bin assignment (PLAZA 5.0)

Genes assigned to this bin (2):
- MBI13_g01655_MAGBIO
- MBI16_g27592_MAGBIO

MapMan bin: Protein biosynthesis > translation termination > ribosome recycling factor (RLI/ABCE)
Identifier: 17.6.1
Parent bin: Protein biosynthesis > translation termination
